5-phospho-alpha-D-ribose 1-diphosphate biosynthesis in Fonticella tunisiensis

Class: Metabolic intermediate biosynthesis. Proteins placed by automatic annotation (unreviewed entries).

Sub-pathway: 5-phospho-alpha-D-ribose 1-diphosphate from D-ribose 5-phosphate (route I)
Step 1 of 1: ribose-phosphate diphosphokinase (EC 2.7.6.1). Genes: prs (EDD71_102214, A0A4R7KV16)
  D-ribose 5-phosphate + ATP = 5-phospho-alpha-D-ribose 1-diphosphate + AMP + H(+) [RHEA:15609]

Not placed at a step:
Member: phosphopentomutase (EC 5.4.2.7). Genes: deoB (EDD71_10599, A0A4R7KUU8)
  alpha-D-ribose 1-phosphate = D-ribose 5-phosphate [RHEA:18793]
  2-deoxy-alpha-D-ribose 1-phosphate = 2-deoxy-D-ribose 5-phosphate [RHEA:27658]
